One subsystem of EMBL GEMs Actinomadura oligospora ATCC 43269, a genome-scale metabolic model of Actinomadura oligospora ATCC 43269: 16 reactions and 2 genes.
The model file names no subsystems; reactions are grouped by the subsystem or pathway that their identifiers have in BiGG, VMH, KEGG or MetaCyc, so a group may be only a fragment of its pathway.

reaction | equation | compartment | EC | gene rule | PMID
Ketogluconate transport via diffusion  extracellular to periplasm | 2-Dehydro-D-gluconate [extracellular space] <-> 2-Dehydro-D-gluconate [periplasm] | several | - | - | -
3-methylbutanoic acid transport via diffusion (extracellular to periplasm) | 3-Methylbutanoic acid [extracellular space] <-> 3-Methylbutanoic acid [periplasm] | several | - | - | -
4-hydroxybenzaldehyde transport via diffusion (extracellular to periplasm) | 4-Hydroxybenzaldehyde [extracellular space] <-> 4-Hydroxybenzaldehyde [periplasm] | several | - | - | -
4-Hydroxybenzoate transport (extracellular) | 4-Hydroxybenzoate [extracellular space] <-> 4-Hydroxybenzoate [periplasm] | several | - | - | -
Adenosine transport via diffusion (extracellular to periplasm) | Adenosine [extracellular space] <-> Adenosine [periplasm] | several | - | - | -
Arsenate transporter (extracellular to periplasm) | Arsenate [extracellular space] <-> Arsenate [periplasm] | several | - | - | -
Deoxyadenosine transport via diffusion (extracellular to periplasm) | Deoxyadenosine [extracellular space] <-> Deoxyadenosine [periplasm] | several | - | - | -
Deoxycytidine transport via diffusion (extracellular to periplasm) | Deoxycytidine [extracellular space] <-> Deoxycytidine [periplasm] | several | - | - | -
4-hydroxyphenylacetate transport via diffusion (extracellular to periplasm) | 4-Hydroxyphenylacetate [extracellular space] <-> 4-Hydroxyphenylacetate [periplasm] | several | - | WP_026411059.1 or WP_084336799.1 | -
Inosine transport via diffusion (extracellular to periplasm) | Inosine [extracellular space] <-> Inosine [periplasm] | several | - | - | -
Protoheme transport irreversible out via diffusion (periplasm to extracellular) | Protoheme [periplasm] -> Protoheme [extracellular space] | several | - | - | -
P Xylt1 | P-methyltoluene [extracellular space] <-> P-methyltoluene [periplasm] | several | - | - | -
Toluene  outer membrane porin transport | Toluene [extracellular space] <-> Toluene [periplasm] | several | - | - | -
Uridine transport via diffusion (extracellular to periplasm) | Uridine [extracellular space] <-> Uridine [periplasm] | several | - | - | -
Vanillin transport via diffusion  extracellular to periplasm | Vanillin [extracellular space] <-> Vanillin [periplasm] | several | - | - | -
Vanillate transport via diffusion  extracellular to periplasm | Vanillate [extracellular space] <-> Vanillate [periplasm] | several | - | - | -

Subsystem: Transport, Outer Membrane